One subsystem of EMBL GEMs Prochlorococcus marinus str MIT 9313 MIT9313, a genome-scale metabolic model of Prochlorococcus marinus str MIT 9313 MIT9313: 11 reactions and 10 genes.
The model file names no subsystems; reactions are grouped by the subsystem or pathway that their identifiers have in BiGG, VMH, KEGG or MetaCyc, so a group may be only a fragment of its pathway.

1. Cytochrome c oxidase, synechocystis (2 protons)
   4 H+ [cytosol] + 0.5 O2 [periplasm] + 2 Ferrocytochrome c6 [periplasm] → 2 H+ [periplasm] + H2O [periplasm] + 2 Ferricytochrome c6 [periplasm]
   Genes: WP_011130709.1 and WP_011130710.1 and WP_011130711.1

2. NADH dehydrogenase (menaquinone-8 & 0 protons)
   H+ + Menaquinone 8 + Nicotinamide adenine dinucleotide - reduced → Menaquinol 8 + Nicotinamide adenine dinucleotide  (cytosol)
   Genes: WP_011131173.1

3. NADH dehydrogenase (ubiquinone-8 )
   H+ + Nicotinamide adenine dinucleotide - reduced + Ubiquinone-8 → Nicotinamide adenine dinucleotide + Ubiquinol-8  (cytosol)
   Genes: WP_011130722.1 or WP_011130992.1 or WP_011131173.1

4. NAD transhydrogenase, EC 1.6.1.3
   Nicotinamide adenine dinucleotide + Nicotinamide adenine dinucleotide phosphate - reduced → Nicotinamide adenine dinucleotide - reduced + Nicotinamide adenine dinucleotide phosphate  (cytosol)
   Genes: (WP_011130535.1 and WP_041385094.1) or (WP_011130535.1 and WP_011130536.1 and WP_041385094.1)

5. NAD(P) transhydrogenase, EC 1.6.1.1
   Nicotinamide adenine dinucleotide - reduced [cytosol] + Nicotinamide adenine dinucleotide phosphate [cytosol] + 2 H+ [extracellular space] → 2 H+ [cytosol] + Nicotinamide adenine dinucleotide [cytosol] + Nicotinamide adenine dinucleotide phosphate - reduced [cytosol]
   Genes: WP_011130535.1 and WP_041385094.1

6. NAD(P) transhydrogenase (periplasm), EC 1.6.1.1
   Nicotinamide adenine dinucleotide - reduced [cytosol] + Nicotinamide adenine dinucleotide phosphate [cytosol] + 2 H+ [periplasm] → 2 H+ [cytosol] + Nicotinamide adenine dinucleotide [cytosol] + Nicotinamide adenine dinucleotide phosphate - reduced [cytosol]
   Genes: WP_011130535.1 and WP_041385094.1

7. Thioredoxin reductase (NADPH), EC 1.8.1.9
   H+ + Nicotinamide adenine dinucleotide phosphate - reduced + Oxidized thioredoxin → Nicotinamide adenine dinucleotide phosphate + Reduced thioredoxin  (cytosol)
   Genes: WP_011130918.1

8. Cytochrome b6/f complex periplasm
   2 H+ [cytosol] + 2 Plastocyanin(Cu2+) [periplasm] + Plastoquinol [periplasm] → 4 H+ [periplasm] + 2 Plastocyanin(Cu+) [periplasm] + Plastoquinone [periplasm]

9. Cytochrome c oxidase, synechocystis (2 protons periplasm)
   4 H+ [cytosol] + 0.5 O2 [periplasm] + 2 Plastocyanin(Cu+) [periplasm] → 2 H+ [periplasm] + H2O [periplasm] + 2 Plastocyanin(Cu2+) [periplasm]
   Genes: WP_011130709.1 and WP_011130710.1 and WP_011130711.1

10. Dimethyl sulfoxide reductase (Demethylmenaquinol 8)
   2-Demethylmenaquinol 8 [cytosol] + Dimethyl sulfoxide [extracellular space] → 2-Demethylmenaquinone 8 [cytosol] + Dimethyl sulfide [extracellular space] + H2O [extracellular space]

11. NADH dehydrogenase (demethylmenaquinone-8 & 0 protons)
   2-Demethylmenaquinone 8 + H+ + Nicotinamide adenine dinucleotide - reduced → 2-Demethylmenaquinol 8 + Nicotinamide adenine dinucleotide  (cytosol)
   Genes: WP_011131173.1

Subsystem: Oxidative Phosphorylation